# Biosynthesis of various siderophores - Enterobacter mori
KEGG pathway emor00975
Organism: Enterobacter mori (Prokaryotes > Bacteria > Enterobacteria > Enterobacter)
Derived from the reference map by orthology, which does not show that the pathway is active here.
Class: Metabolism > Biosynthesis of other secondary metabolites

Aerobactin biosynthesis, lysine => aerobactin (module M00918, complete in this genome)
1) L-Lysine => N6-Hydroxy-L-lysine. L-Lysine + Oxygen + NADPH + H+ <=> N6-Hydroxy-L-lysine + NADP+ + H2O (R00448, EC 1.14.13.59). Catalysed by lysine N6-hydroxylase: L6Y89_13945.
2) N6-Hydroxy-L-lysine => N6-Acetyl-N6-hydroxy-L-lysine. Acetyl-CoA + N6-Hydroxy-L-lysine <=> CoA + N6-Acetyl-N6-hydroxy-L-lysine (R03168, EC 2.3.1.102). Catalysed by acetyl CoA:N6-hydroxylysine acetyl transferase: L6Y89_13935.
3) N6-Acetyl-N6-hydroxy-L-lysine + Citrate => N2-Citryl-N6-acetyl-N6-hydroxy-L-lysine. Citrate + N6-Acetyl-N6-hydroxy-L-lysine + ATP <=> N2-Citryl-N6-acetyl-N6-hydroxy-L-lysine + AMP + Diphosphate (R10090, EC 6.3.2.38). Catalysed by N2-citryl-N6-acetyl-N6-hydroxylysine synthase: L6Y89_13930.
4) N2-Citryl-N6-acetyl-N6-hydroxy-L-lysine => Aerobactin. N2-Citryl-N6-acetyl-N6-hydroxy-L-lysine + N6-Acetyl-N6-hydroxy-L-lysine + ATP <=> Aerobactin + AMP + Diphosphate (R10091, EC 6.3.2.39). Catalysed by aerobactin synthase: iucC (L6Y89_13940).

Further reactions
Links L-Aspartate 4-semialdehyde and L-2,4-Diaminobutanoate. L-Glutamate + L-Aspartate 4-semialdehyde <=> 2-Oxoglutarate + L-2,4-Diaminobutanoate (R06977, EC 2.6.1.76). Catalysed by diaminobutyrate-2-oxoglutarate transaminase: L6Y89_14515.
Links L-2,4-Diaminobutanoate and 1,3-Diaminopropane. L-2,4-Diaminobutanoate <=> 1,3-Diaminopropane + CO2 (R07650, EC 4.1.1.86). Catalysed by L-2,4-diaminobutyrate decarboxylase: L6Y89_14520.

Modules complete in this genome
Aerobactin biosynthesis, lysine => aerobactin (M00918)
